# Nonribosomal peptide structures - Sphingomonas nostoxanthinifaciens
KEGG pathway snos01054
Organism: Sphingomonas nostoxanthinifaciens (Prokaryotes > Bacteria > Alphaproteobacteria > Sphingomonas)
Genes are placed on KEGG's reference pathway by orthology. The organism may not use every step.
Only part of this genome's gene assignments is listed here.
Class: Metabolism > Metabolism of terpenoids and polyketides

## Genes
* K8P63_02195: aspartate racemase [K01779; EC 5.1.1.13]
